A KEGG organism pathway
Organism: Prochlorococcus sp. MIT 0604 (Prokaryotes > Bacteria > Cyanobacteriota > Prochlorococcus)
Genes are placed on KEGG's reference pathway by orthology. The organism may not use every step.

Reactions
* Indole-3-acetaldehyde => Indole-3-acetate. Indole-3-acetaldehyde + NAD+ + H2O <=> Indole-3-acetate + NADH + H+ (R02678, EC 1.2.1.3). Catalysed by aldehyde dehydrogenase (NAD+): EW14_0378.
* 2-Oxoadipate => Glutaryl-CoA. 2-Oxoadipate + CoA + NAD+ <=> Glutaryl-CoA + CO2 + NADH + H+ (R01933, EC 1.2.1.-). Catalysed by dihydrolipoyl dehydrogenase: EW14_1600.
* 5-Hydroxyindoleacetaldehyde => 5-Hydroxyindoleacetate. 5-Hydroxyindoleacetaldehyde + NAD+ + H2O <=> 5-Hydroxyindoleacetate + H+ + NADH (R04903, EC 1.2.1.3). Catalysed by aldehyde dehydrogenase (NAD+): EW14_0378.

This pathway is Tryptophan metabolism - Prochlorococcus sp. MIT 0604.
KEGG pathway prc00380
Class: Metabolism > Amino acid metabolism
